Suillus tomentosus FC115 v1.0 (Suitom1)

Carbohydrate-active enzymes of this genome, by CAZy family (JGI protein ids).
Taxonomy ID: 48589
Lineage: cellular organisms; Eukaryota; Opisthokonta; Fungi; Dikarya; Basidiomycota; Agaricomycotina; Agaricomycetes; Agaricomycetidae; Boletales; Suillineae; Suillaceae; Suillus
PMID: 33355923
Glycoside Hydrolases (GH) in 161 proteins; GlycosylTransferases (GT) in 80 proteins; Polysaccharide Lyases (PL) in 8 proteins; Carbohydrate Esterases (CE) in 12 proteins; Auxiliary Activitys (AA) in 61 proteins; Carbohydrate-Binding Modules (CBM) in 24 proteins

GH1
  680283
  837230
  836997
  663978
GH2
  776777
  694808
GH3
  778275
  746505
  351100
  739896
  619394
  694221
GH5
  619779
  701207
  601720
  779710
  703456
  623544
  141164
  712819
  775002
  140423
  118891
  733555
  33161
  648163
  406135
  32597
  603509
  775001
  803122
GH9
  708169
GH12
  751425
  782094
GH13
  671531
  730975
  409888
  598284
  764732
  674415
  750433
  409867
  46406
  776907
  774242
  414221
GH13+GH133
  648426
GH13+GT5
  831128
  769876
  658311
GH15
  722076
GH15+CBM20
  749850
  608796
GH16
  697376
  726303
  749954
  704061
  772239
  704549
  681907
  767318
  775932
  620138
  588168
  682708
  613471
  587765
  168099
  736883
  429063
  217546
  603238
  452437
  767320
GH17
  724027
  597355
GH18
  597669
  609983
  585999
  802544
  607890
  777890
  321186
  606030
  663521
  747091
  594810
  684253
GH18+CBM5
  365326
GH20
  670279
  668531
  323091
  756662
  752043
GH23
  681258
GH25
  675895
GH27
  338738
  768669
GH28
  621555
  749819
  699476
  607792
  745113
  711223
  711211
GH29
  603767
  603780
GH31
  796181
  737268
  781977
  776542
  772086
  776541
GH35
  568059
  610920
GH37
  775417
  613959
GH38
  729668
GH43
  680791
GH45
  226884
GH47
  685791
  689075
  92280
  626410
GH51
  559666
  808804
GH55
  588713
  792461
  782660
  61291
GH63
  729436
GH71
  76136
  724967
GH72+CBM43
  593644
GH79
  644918
  327792
  671185
  835965
  80205
  613242
  653804
GH85
  724581
GH92
  800479
  697883
  782732
GH95
  718506
GH125
  602565
GH128
  708067
  685183
  693666
GH131
  735847
GH195
  724481
  79583
GHnc
  707442
  460388
  707444
  602190
  676733
GT1
  729877
  704904
  691342
GT2
  607296
  320792
  692540
  636142
  780289
  621713
  740579
  77912
  781781
  604334
  762563
  694821
  793071
  625947
GT3
  598480
GT4
  622601
  596178
  690990
  754753
  716027
GT8
  682260
  606540
GT15
  329892
  614662
  813089
  692016
  692009
GT20
  564008
  768714
  746543
  732407
  709824
GT21
  746655
GT22
  708396
  720077
  703087
  733589
GT24
  215341
GT31
  586749
GT32
  695393
GT33
  593226
GT35
  816853
  779732
  451583
GT39
  684203
  672283
  611829
  706398
GT41
  51706
GT48
  599458
  628379
  789333
GT49
  710844
GT50
  691596
GT57
  621924
  728614
GT58
  592230
GT59
  704989
GT66
  657990
GT69
  747847
  731072
  612997
GT76
  630953
GT90
  619160
  620860
  464171
GTnc
  379370
  622083
  613426
  601009
  674940
  669105
  622081
  606696
PL8
  744388
  693270
PL14
  622590
  588236
  604679
  658727
  3280
PL35
  697387
CE4
  727575
  683884
  594747
  775307
  733320
CE8
  751323
  594054
CE9
  837365
  711077
CE16
  633883
  773035
CEnc
  697138
AA1
  633043
  746009
  659972
  728677
  608398
  754893
  660798
  714918
  835407
  756019
  779441
  291627
  590007
  621502
  663873
  302347
  763355
  836298
  732859
  779448
  747842
AA2
  730502
AA3
  679060
  637838
  732027
  785654
  412870
  614296
  832253
  229297
  639754
  832254
  82549
  760556
  234339
  35550
  83043
  764600
  593142
  770880
  596725
  763662
  737075
  593826
  455083
  616482
  256131
  778571
AA5
  748360
  412794
  437110
  771321
  604471
  776360
AA6
  441783
  733881
  727263
AA9
  601870
  634133
AA14
  780293
  670496
CBM5+CBM5
  674131
CBM12
  586917
CBM13
  690350
  690341
  631248
  782476
  610227
  829160
CBM18+GH16
  336741
CBM21
  686626
  542305
CBM48
  280689
CBM48+GH13
  629830
CBM50
  686126
  677401
CBM50+CBM50
  641745
  615267
  733046
CBMnc
  724939
  596079